Photosynthesis > photophosphorylation > photosystem II > photosynthetic acclimation > acclimation factor activities > light-responsive regulatory protein (SEP)
Citrus clementina, MapMan bin assignment (PLAZA 5.0)

Identifier: 1.1.1.5.5.3
Parent bin: Photosynthesis > photophosphorylation > photosystem II > photosynthetic acclimation > acclimation factor activities

Genes assigned to this bin (4):
LOC18036117 LOC18044162 LOC18054629 Ciclev10029534m.g
